Pathway: Terpenoid backbone biosynthesis - Candidatus Electrothrix communis
KEGG pathway ecom00900
Organism: Candidatus Electrothrix communis (Prokaryotes > Bacteria > Thermodesulfobacteriota > Electrothrix)
Derived from the reference map by orthology, which does not show that the pathway is active here.
Class: Metabolism > Metabolism of terpenoids and polyketides

Terpenoids, also known as isoprenoids, are a large class of natural products consisting of isoprene (C5) units. There are two biosynthetic pathways, the mevalonate pathway and the non-mevalonate pathway or the MEP/DOXP pathway, for the terpenoid building blocks: isopentenyl diphosphate (IPP) and dimethylallyl diphosphate (DMAPP). The action of prenyltransferases then generates higher-order building blocks: geranyl diphosphate (GPP), farsenyl diphosphate (FPP), and geranylgeranyl diphosphate (GGPP), which are the precursors of monoterpenoids (C10), sesquiterpenoids (C15), and diterpenoids (C20), respectively. Condensation of these building blocks gives rise to the precursors of sterols (C30) and carotenoids (C40). The MEP/DOXP pathway is absent in higher animals and fungi, but in green plants the MEP/DOXP and mevalonate pathways co-exist in separate cellular compartments. The MEP/DOXP pathway, operating in the plastids, is responsible for the formation of essential oil monoterpenes and linalyl acetate, some sesquiterpenes, diterpenes, and carotenoids and phytol. The mevalonate pathway, operating in the cytosol, gives rise to triterpenes, sterols, and most sesquiterpenes.

C5 isoprenoid biosynthesis, non-mevalonate pathway (module M00096, partly present)
Step 1: D-Glyceraldehyde 3-phosphate + Pyruvate <=> 1-Deoxy-D-xylulose 5-phosphate. Pyruvate + D-Glyceraldehyde 3-phosphate <=> 1-Deoxy-D-xylulose 5-phosphate + CO2 (R05636, EC 2.2.1.7). Catalysed by 1-deoxy-D-xylulose-5-phosphate synthase: dxs (QTN59_13015).
Step 2: 1-Deoxy-D-xylulose 5-phosphate => 2-C-Methyl-D-erythritol 4-phosphate. 2-C-Methyl-D-erythritol 4-phosphate + NADP+ <=> 1-Deoxy-D-xylulose 5-phosphate + NADPH + H+ (R05688, EC 1.1.1.267). Catalysed by 1-deoxy-D-xylulose-5-phosphate reductoisomerase: QTN59_08895.
Step 3: 2-C-Methyl-D-erythritol 4-phosphate => 4-(Cytidine 5'-diphospho)-2-C-methyl-D-erythritol. 2-C-Methyl-D-erythritol 4-phosphate + CTP <=> 4-(Cytidine 5'-diphospho)-2-C-methyl-D-erythritol + Diphosphate (R05633, EC 2.7.7.60). Catalysed by 2-C-methyl-D-erythritol 4-phosphate cytidylyltransferase / 2-C-methyl-D-erythritol 2,4-cyclodiphosphate synthase: ispD (QTN59_18770).
Step 4: 4-(Cytidine 5'-diphospho)-2-C-methyl-D-erythritol => 2-Phospho-4-(cytidine 5'-diphospho)-2-C-methyl-D-erythritol. 4-(Cytidine 5'-diphospho)-2-C-methyl-D-erythritol + ATP <=> 2-Phospho-4-(cytidine 5'-diphospho)-2-C-methyl-D-erythritol + ADP (R05634, EC 2.7.1.148). Catalysed by 4-diphosphocytidyl-2-C-methyl-D-erythritol kinase: ispE (QTN59_10085).
Step 5: 2-Phospho-4-(cytidine 5'-diphospho)-2-C-methyl-D-erythritol => 2-C-Methyl-D-erythritol 2,4-cyclodiphosphate. 2-Phospho-4-(cytidine 5'-diphospho)-2-C-methyl-D-erythritol <=> 2-C-Methyl-D-erythritol 2,4-cyclodiphosphate + CMP (R05637, EC 4.6.1.12). Catalysed by 2-C-methyl-D-erythritol 4-phosphate cytidylyltransferase / 2-C-methyl-D-erythritol 2,4-cyclodiphosphate synthase: ispD.
Step 6: 2-C-Methyl-D-erythritol 2,4-cyclodiphosphate => 1-Hydroxy-2-methyl-2-butenyl 4-diphosphate. 2-C-Methyl-D-erythritol 2,4-cyclodiphosphate + 2 Reduced ferredoxin <=> 1-Hydroxy-2-methyl-2-butenyl 4-diphosphate + H2O + 2 Oxidized ferredoxin (R08689, EC 1.17.7.1). Catalysed by (E)-4-hydroxy-3-methylbut-2-enyl-diphosphate synthase: ispG (QTN59_03280). Alternatively: 1-Hydroxy-2-methyl-2-butenyl 4-diphosphate + H2O + Oxidized flavodoxin <=> 2-C-Methyl-D-erythritol 2,4-cyclodiphosphate + Reduced flavodoxin (R10859, EC 1.17.7.3). Catalysed by (E)-4-hydroxy-3-methylbut-2-enyl-diphosphate synthase: ispG.
Step 7: 1-Hydroxy-2-methyl-2-butenyl 4-diphosphate => Isopentenyl diphosphate. 1-Hydroxy-2-methyl-2-butenyl 4-diphosphate + 2 Reduced ferredoxin + 2 H+ <=> Isopentenyl diphosphate + 2 Oxidized ferredoxin + H2O (R05884, EC 1.17.7.4). Catalysed by 4-hydroxy-3-methylbut-2-en-1-yl diphosphate reductase: ispH (QTN59_13530).
Step 8: Isopentenyl diphosphate <=> Dimethylallyl diphosphate. Reaction R01123. No gene is listed for this step.

C10-C20 isoprenoid biosynthesis, bacteria (module M00364, partly present)
Step 1: Dimethylallyl diphosphate + Isopentenyl diphosphate => Geranyl diphosphate. Dimethylallyl diphosphate + Isopentenyl diphosphate <=> Diphosphate + Geranyl diphosphate (R01658, EC 2.5.1.1). Catalysed by geranylgeranyl diphosphate synthase, type II: QTN59_14640.
Step 2: Geranyl diphosphate + Isopentenyl diphosphate => trans,trans-Farnesyl diphosphate. Geranyl diphosphate + Isopentenyl diphosphate <=> Diphosphate + trans,trans-Farnesyl diphosphate (R02003, EC 2.5.1.10). Catalysed by geranylgeranyl diphosphate synthase, type II: QTN59_14640.
Step 3: trans,trans-Farnesyl diphosphate + Isopentenyl diphosphate => Geranylgeranyl diphosphate. trans,trans-Farnesyl diphosphate + Isopentenyl diphosphate <=> Diphosphate + Geranylgeranyl diphosphate (R02061, EC 2.5.1.29). Catalysed by geranylgeranyl diphosphate synthase, type II: QTN59_14640.

Further reactions
- trans-Anhydromevalonate 5-phosphate => Isopentenyl phosphate. trans-Anhydromevalonate 5-phosphate <=> Isopentenyl phosphate + CO2 (R12895, EC 4.1.1.126). Catalysed by flavin prenyltransferase: QTN59_01365.
- 1-Hydroxy-2-methyl-2-butenyl 4-diphosphate => Dimethylallyl diphosphate. Dimethylallyl diphosphate + 2 Oxidized ferredoxin + H2O <=> 1-Hydroxy-2-methyl-2-butenyl 4-diphosphate + 2 Reduced ferredoxin + 2 H+ (R08210, EC 1.17.7.4). Catalysed by 4-hydroxy-3-methylbut-2-en-1-yl diphosphate reductase: ispH.
- trans,trans-Farnesyl diphosphate => di-trans,poly-cis-Undecaprenyl diphosphate. trans,trans-Farnesyl diphosphate + 8 Isopentenyl diphosphate <=> di-trans,poly-cis-Undecaprenyl diphosphate + 8 Diphosphate (R06447, EC 2.5.1.31). Catalysed by undecaprenyl diphosphate synthase: QTN59_08905.
- trans,trans-Farnesyl diphosphate => all-trans-Octaprenyl diphosphate. trans,trans-Farnesyl diphosphate + 5 Isopentenyl diphosphate <=> all-trans-Octaprenyl diphosphate + 5 Diphosphate (R09248, EC 2.5.1.90). Catalysed by octaprenyl-diphosphate synthase: QTN59_19960.
- S-Farnesyl protein => Protein C-terminal S-farnesyl-L-cysteine. S-Farnesyl protein + H2O <=> Protein C-terminal S-farnesyl-L-cysteine + Peptide (R09845, EC 3.4.24.84). Catalysed by STE24 endopeptidase: QTN59_08800.

Compounds on the reference map, across all species
Pyruvate; Acetyl-CoA; D-Glyceraldehyde 3-phosphate; Isopentenyl diphosphate; Dimethylallyl diphosphate; Acetoacetyl-CoA; Geranyl diphosphate; Geranylgeranyl diphosphate; (S)-3-Hydroxy-3-methylglutaryl-CoA; (R)-Mevalonate; trans,trans-Farnesyl diphosphate; (R)-5-Phosphomevalonate; (2E,6E)-Farnesol; (R)-5-Diphosphomevalonate; all-trans-Hexaprenyl diphosphate; cis-1,4-Polyisoprene; 2-trans,6-trans-Farnesal; all-trans-Nonaprenyl diphosphate; all-trans-Octaprenyl diphosphate; all-trans-Heptaprenyl diphosphate; Protein C-terminal S-farnesyl-L-cysteine; di-trans,poly-cis-Undecaprenyl diphosphate; Protein C-terminal S-farnesyl-L-cysteine methyl ester; Phytyl diphosphate; ditrans,polycis-Polyprenyl diphosphate; Polyprenol; 2-C-Methyl-D-erythritol 4-phosphate; 4-(Cytidine 5'-diphospho)-2-C-methyl-D-erythritol; 2-Phospho-4-(cytidine 5'-diphospho)-2-C-methyl-D-erythritol; 1-Deoxy-D-xylulose 5-phosphate; 2-C-Methyl-D-erythritol 2,4-cyclodiphosphate; 1-Hydroxy-2-methyl-2-butenyl 4-diphosphate; Isoprene; 2-cis,6-trans-Farnesyl diphosphate; all-trans-Decaprenyl diphosphate; trans,octacis-Decaprenyl diphosphate; Farnesylcysteine; 2-cis,6-cis-Farnesyl diphosphate; tritrans,heptacis-Undecaprenyl diphosphate; trans,polycis-Polyprenyl diphosphate; S-Farnesyl protein; trans,trans-Farnesyl phosphate; Isopentenyl phosphate; (R)-Mevalonate 3-phosphate; (R)-Mevalonate 3,5-bisphosphate; trans-Anhydromevalonate 5-phosphate

Related pathways
- Glycolysis / Gluconeogenesis; Ubiquinone and other terpenoid-quinone biosynthesis; Cysteine and methionine metabolism
